Organism: Enhygromyxa salina. Proteins placed by automatic annotation (unreviewed entries).

Sub-pathway: L-serine from 3-phospho-D-glycerate
Step 1 of 3: phosphoglycerate dehydrogenase (EC 1.1.1.95); 2-oxoglutarate reductase (EC 1.1.1.399). Genes: serA_2 (ENSA5_43650, A0A2S9XKK5), serA_1 (ENSA5_37960, A0A2S9XS22)
  (2R)-3-phosphoglycerate + NAD(+) = 3-phosphooxypyruvate + NADH + H(+) [RHEA:12641]
  (R)-2-hydroxyglutarate + NAD(+) = 2-oxoglutarate + NADH + H(+) [RHEA:49612]
Step 2 of 3: phosphoserine transaminase (EC 2.6.1.52). Genes: serC (ENSA5_04260, A0A2S9YJG2)
  O-phospho-L-serine + 2-oxoglutarate = 3-phosphooxypyruvate + L-glutamate [RHEA:14329]
  4-(phosphooxy)-L-threonine + 2-oxoglutarate = (R)-3-hydroxy-2-oxo-4-phosphooxybutanoate + L-glutamate [RHEA:16573]

Pathway: L-serine biosynthesis (amino-acid biosynthesis) in Enhygromyxa salina.
